Organism: Capsicum annuum
Source: MapMan bin assignment (PLAZA 5.0)

Genes assigned to this bin (2):
- CAN.G1194.2
- CAN.G168.26

MapMan bin: Protein translocation > chloroplast > inner envelope TIC translocation system > TIC-20 complex > component Tic56
Identifier: 23.1.3.1.4
Parent bin: Protein translocation > chloroplast > inner envelope TIC translocation system > TIC-20 complex
